Organism: Candidatus Planktophila sulfonica. Proteins placed by automatic annotation (unreviewed entries).

Sub-pathway: 7,8-dihydroneopterin triphosphate from GTP
Step 1 of 1: GTP cyclohydrolase I (EC 3.5.4.16). Genes: folE (A1sIA56_06100, A0A249KIK5)
  GTP + H2O = 7,8-dihydroneopterin 3'-triphosphate + formate + H(+) [RHEA:17473]

Pathway: 7,8-dihydroneopterin triphosphate biosynthesis (cofactor biosynthesis) in Candidatus Planktophila sulfonica.
